# Streptomycin biosynthesis - Stenotrophomonas lactitubi
KEGG pathway slab00521
Organism: Stenotrophomonas lactitubi (Prokaryotes > Bacteria > other Gammaproteobacteria > Stenotrophomonas)
Genes are placed on KEGG's reference pathway by orthology. The organism may not use every step.
Only part of this genome's gene assignments is listed here.
Class: Metabolism > Biosynthesis of other secondary metabolites

## dTDP-L-Rha biosynthesis, Glc-1P => dTDP-L-Rha (module M00793, complete in this genome)
1) D-Glucose 1-phosphate => dTDP-glucose. dTTP + D-Glucose 1-phosphate <=> Diphosphate + dTDP-glucose (R02328, EC 2.7.7.24). Catalysed by glucose-1-phosphate thymidylyltransferase: rfbA (AB9L18_17635).
2) dTDP-glucose => dTDP-4-oxo-6-deoxy-D-glucose. dTDP-glucose <=> dTDP-4-oxo-6-deoxy-D-glucose + H2O (R06513, EC 4.2.1.46). Catalysed by dTDP-glucose 4,6-dehydratase: rfbB (AB9L18_17640).
3) dTDP-4-oxo-6-deoxy-D-glucose <=> dTDP-4-dehydro-beta-L-rhamnose (R06514, EC 5.1.3.13). Catalysed by dTDP-4-dehydrorhamnose 3,5-epimerase: rfbC (AB9L18_17630).
4) dTDP-4-dehydro-beta-L-rhamnose => dTDP-L-rhamnose. dTDP-L-rhamnose + NADP+ <=> dTDP-4-dehydro-beta-L-rhamnose + NADPH + H+ (R02777, EC 1.1.1.133). Catalysed by dTDP-4-dehydrorhamnose reductase: rfbD (AB9L18_17625).

## Modules complete in this genome
- dTDP-L-Rha biosynthesis, Glc-1P => dTDP-L-Rha (M00793)
